Organism: Acetivibrio straminisolvens JCM 21531. Proteins placed by automatic annotation (unreviewed entries).

Sub-pathway: IMP from hypoxanthine
Step 1 of 1: hypoxanthine phosphoribosyltransferase (EC 2.4.2.8). Genes: JCM21531_1154 (W4V3N4)
  GMP + diphosphate = guanine + 5-phospho-alpha-D-ribose 1-diphosphate [RHEA:25424]
  IMP + diphosphate = hypoxanthine + 5-phospho-alpha-D-ribose 1-diphosphate [RHEA:17973]

Pathway: IMP biosynthesis via salvage pathway (purine metabolism) in Acetivibrio straminisolvens JCM 21531.
